Tricin biosynthesis

Organism: Setaria italica
Source: Plant Reactome R-SIT-9609573; GO: flavonoid biosynthetic process (GO:0009813)

Inferred computationally, by protein orthology, from the curated rice pathway; names of forms and residue numbers follow that pathway's proteins.

Parent pathway: Secondary metabolism

Steps (the source gives no order):

Step 1. Conversion of luteolin to chrysoeriol
Inputs: luteolin + AdoMet
Outputs: Chrysoeriol + AdoHcy
Location: cytosol
Where:
  AdoMet = S-adenosyl-L-methionine zwitterion
  Chrysoeriol = 4',5,7-trihydroxy-3'-methoxyflavone
  AdoHcy = S-adenosyl-L-homocysteine zwitterion

Step 2. Conversion of selgin to tricin
Inputs: Selgin + AdoMet
Outputs: Tricin + AdoHcy
Location: cytosol
Catalyst: LOC101765311, obsolete luteolin O-methyltransferase activity (EC 2.1.1.42)
Where:
  Selgin = 3'-O-methyltricetin
  Tricin = 3',5'-di-O-methyltricetin

Step 3. Desaturation of Naringenin
Inputs: naringenin + 2OG + O2
Outputs: apigenin + SUCCA + H2O + CO2
Location: cytosol
Catalyst: Homologues of CYP93G1, flavone synthase activity (EC 1.14.20.5)
Where:
  naringenin = (S)-naringenin
  2OG = 2-oxoglutarate(2-)
  SUCCA = succinate(2-)
  Homologues of CYP93G1 = any of LOC101761949, LOC101781914

Members (3): LOC101761949, LOC101765311, LOC101781914